Pathway: O-Antigen nucleotide sugar biosynthesis - Staphylococcus delphini
KEGG pathway sdp00541
Organism: Staphylococcus delphini (Prokaryotes > Bacteria > Bacilli > Staphylococcus)
The steps and any description are KEGG's general ones. This genome's genes are matched to them by orthology.
Class: Metabolism > Glycan biosynthesis and metabolism

## UDP-ManNAcA biosynthesis, UDP-GlcNAc => UDP-ManNAcA (module M01014, complete in this genome)
1. UDP-N-acetyl-alpha-D-glucosamine <=> UDP-N-acetyl-D-mannosamine (R00420, EC 5.1.3.14). Catalysed by UDP-N-acetylglucosamine 2-epimerase (non-hydrolysing): mnaA (NCTC12225_00784).
2. UDP-N-acetyl-D-mannosamine => UDP-N-acetyl-D-mannosaminouronate. UDP-N-acetyl-D-mannosamine + 2 NAD+ + H2O <=> UDP-N-acetyl-D-mannosaminouronate + 2 NADH + 2 H+ (R03317, EC 1.1.1.336). Catalysed by UDP-N-acetyl-D-mannosaminuronic acid dehydrogenase: ywqF (NCTC12225_01989).

## Further reactions
* D-Glucose 1-phosphate <=> UDP-glucose. UTP + D-Glucose 1-phosphate <=> Diphosphate + UDP-glucose (R00289, EC 2.7.7.9). Catalysed by UTP--glucose-1-phosphate uridylyltransferase: galU (NCTC12225_00266).
* N-Acetyl-alpha-D-glucosamine 1-phosphate => UDP-N-acetyl-alpha-D-glucosamine. UTP + N-Acetyl-alpha-D-glucosamine 1-phosphate <=> Diphosphate + UDP-N-acetyl-alpha-D-glucosamine (R00416, EC 2.7.7.23). Catalysed by bifunctional UDP-N-acetylglucosamine pyrophosphorylase / glucosamine-1-phosphate N-acetyltransferase: glmU (NCTC12225_02515).

## Other genes on the map
* galE_1 (NCTC12225_00344): NAD dependent epimerase/dehydratase family protein [K01784; EC 5.1.3.2]
* galE_2 (NCTC12225_00620): UDP-glucose 4-epimerase [K01784; EC 5.1.3.2]
* manA (NCTC12225_00746): mannose-6-phosphate isomerase [K01809; EC 5.3.1.8]

## Modules complete in this genome
* UDP-ManNAcA biosynthesis, UDP-GlcNAc => UDP-ManNAcA (M01014)
